L-tryptophan degradation via pyruvate pathway in Sedimenticola selenatireducens

Class: Amino-acid degradation. Proteins placed by automatic annotation (unreviewed entries).

Sub-pathway: indole and pyruvate from L-tryptophan
Step 1 of 1: tryptophanase (EC 4.1.99.1). Genes: tnaA (FHP88_00400, A0A558DLX2)
  L-tryptophan + H2O = indole + pyruvate + NH4(+) [RHEA:19553]
